MapMan bin: Cell wall organisation > lignin > monolignol biosynthesis
Species: Chenopodium quinoa
Database: MapMan bin assignment (PLAZA 5.0)
Identifier: 21.6.1
Parent bin: Cell wall organisation > lignin
Child terms with annotated genes: Cell wall organisation > lignin > monolignol biosynthesis > Cyt-P450 hydroxylase electron supply (5); Cell wall organisation > lignin > monolignol biosynthesis > p-coumaroyl shikimate/quinate 3'-hydroxylase (C3'H) (7); Cell wall organisation > lignin > monolignol biosynthesis > caffeoyl-CoA 3-O-methyltransferase (CCoA-OMT) (15); Cell wall organisation > lignin > monolignol biosynthesis > cinnamoyl-CoA reductase (CCR) (2); Cell wall organisation > lignin > monolignol biosynthesis > ferulate 5-hydroxylase (F5H) (3); Cell wall organisation > lignin > monolignol biosynthesis > caffeic acid O-methyltransferase (COMT) (2); Cell wall organisation > lignin > monolignol biosynthesis > cinnamyl-alcohol dehydrogenase (2); Cell wall organisation > lignin > monolignol biosynthesis > Cyt-P450 hydroxylase scaffold protein (MSBP) (8)

Cell wall organisation > lignin > monolignol biosynthesis > Cyt-P450 hydroxylase electron supply (5):
LOC110709794, LOC110692247, LOC110724642, AUR62021298, LOC110740174

Cell wall organisation > lignin > monolignol biosynthesis > p-coumaroyl shikimate/quinate 3'-hydroxylase (C3'H) (7):
AUR62024300, AUR62032570, LOC110709209, LOC110711729, LOC110714717, LOC110717575, LOC110727110

Cell wall organisation > lignin > monolignol biosynthesis > caffeoyl-CoA 3-O-methyltransferase (CCoA-OMT) (15):
AUR62005608 AUR62005610 AUR62010245 AUR62024119 AUR62024120 AUR62034785 LOC110682322 LOC110682328 LOC110710877 LOC110716610 LOC110716716 LOC110716799 LOC110716920 LOC110716973 LOC110717594

Cell wall organisation > lignin > monolignol biosynthesis > cinnamoyl-CoA reductase (CCR) (2):
AUR62030833, LOC110739964

Cell wall organisation > lignin > monolignol biosynthesis > ferulate 5-hydroxylase (F5H) (3):
- LOC110685879 (cytochrome P450 84A1-like)
- LOC110738644 (cytochrome P450 84A1-like)
- LOC110717956 (cytochrome P450 84A1-like)

Cell wall organisation > lignin > monolignol biosynthesis > caffeic acid O-methyltransferase (COMT) (2):
AUR62028086, LOC110727557

Cell wall organisation > lignin > monolignol biosynthesis > cinnamyl-alcohol dehydrogenase (2):
- AUR62010312
- AUR62039075

Cell wall organisation > lignin > monolignol biosynthesis > Cyt-P450 hydroxylase scaffold protein (MSBP) (8):
- AUR62015180
- AUR62015998
- AUR62023052
- AUR62024789
- AUR62032432
- LOC110702011 (membrane-associated progesterone-binding protein 4-like)
- LOC110705662 (probable steroid-binding protein 3)
- LOC110729678 (membrane steroid-binding protein 2-like)
